A KEGG organism pathway
Organism: Glutamicibacter mysorens (Prokaryotes > Bacteria > Actinomycetota > Glutamicibacter)
Derived from the reference map by orthology, which does not show that the pathway is active here.

Reactions:
- Propanoyl-CoA <=> Propenoyl-CoA. Propanoyl-CoA + Oxygen <=> Propenoyl-CoA + Hydrogen peroxide (R12356, EC 1.3.3.6). Catalysed by acyl-CoA oxidase: XH9_00585.
- 3-Oxopropanoate => Acetyl-CoA. 3-Oxopropanoate + CoA + NAD+ <=> Acetyl-CoA + CO2 + NADH + H+ (R00705, EC 1.2.1.18, 1.2.1.27). Catalysed by malonate-semialdehyde dehydrogenase (acetylating) / methylmalonate-semialdehyde dehydrogenase: XH9_12700.
- 3-Oxopropanoate => Acetyl-CoA. 3-Oxopropanoate + CoA + NADP+ <=> Acetyl-CoA + CO2 + NADPH + H+ (R00706, EC 1.2.1.18). Catalysed by malonate-semialdehyde dehydrogenase (acetylating) / methylmalonate-semialdehyde dehydrogenase: XH9_12700.
- Propanoyl-CoA => (S)-Methylmalonyl-CoA. ATP + Propanoyl-CoA + HCO3- <=> ADP + Orthophosphate + (S)-Methylmalonyl-CoA (R01859, EC 6.4.1.3). Catalysed by acetyl-CoA/propionyl-CoA/long-chain acyl-CoA carboxylase, biotin carboxylase, biotin carboxyl carrier protein: XH9_04515, XH9_05485; propionyl-CoA/long-chain acyl-CoA carboxylase carboxyl transferase subunit: XH9_04410.
- Oxaloacetate + Propanoyl-CoA <=> 2-Methylcitrate. 2-Methylcitrate + CoA <=> Propanoyl-CoA + Oxaloacetate + H2O (R00931, EC 2.3.3.5). Catalysed by 2-methylcitrate synthase: XH9_02875.
- 2-Methylcitrate => (Z)-But-2-ene-1,2,3-tricarboxylate. 2-Methylcitrate <=> (Z)-But-2-ene-1,2,3-tricarboxylate + H2O (R04424, EC 4.2.1.79). Catalysed by 2-methylcitrate dehydratase: XH9_02865.
- (Z)-But-2-ene-1,2,3-tricarboxylate <=> (2S,3R)-3-Hydroxybutane-1,2,3-tricarboxylate. (2S,3R)-3-Hydroxybutane-1,2,3-tricarboxylate <=> (Z)-But-2-ene-1,2,3-tricarboxylate + H2O (R04425, EC 4.2.1.99). Catalysed by aconitate hydratase A / 2-methylisocitrate dehydratase: acnA (XH9_15410).
- (2S,3R)-3-Hydroxybutane-1,2,3-tricarboxylate <=> Succinate. (2S,3R)-3-Hydroxybutane-1,2,3-tricarboxylate <=> Pyruvate + Succinate (R00409, EC 4.1.3.30). Catalysed by isocitrate/methylisocitrate lyase: aceA (XH9_06950); methylisocitrate lyase: prpB (XH9_02870).
- Propanoyl-CoA <=> Propionyladenylate. Propionyladenylate + CoA <=> AMP + Propanoyl-CoA (R00926, EC 6.2.1.1, 6.2.1.17). Catalysed by acetyl-CoA synthetase: XH9_01255, XH9_01260, acs (XH9_07305), acs (XH9_13145); propionyl-CoA synthetase: XH9_02855.
- Propionyladenylate <=> Propanoate. ATP + Propanoate <=> Diphosphate + Propionyladenylate (R01354, EC 6.2.1.1, 6.2.1.17). Catalysed by acetyl-CoA synthetase: XH9_01255, XH9_01260, acs; propionyl-CoA synthetase: XH9_02855.
- Thiamin diphosphate + 2-Oxobutanoate => 2-(alpha-Hydroxypropyl)thiamine diphosphate. 2-Oxobutanoate + Thiamin diphosphate <=> 2-(alpha-Hydroxypropyl)thiamine diphosphate + CO2 (R10996, EC 1.2.4.4). Catalysed by 2-oxoisovalerate dehydrogenase E1 component subunit alpha: pdhA (XH9_03890), pdhA (XH9_11210), pdhA (XH9_13490); 2-oxoisovalerate dehydrogenase E1 component subunit beta: XH9_03885, XH9_11215, XH9_13495.
- 2-(alpha-Hydroxypropyl)thiamine diphosphate + Enzyme N6-(lipoyl)lysine <=> Enzyme N6-(S-propyldihydrolipoyl)lysine + Thiamin diphosphate (R10997, EC 1.2.4.4). Catalysed by 2-oxoisovalerate dehydrogenase E1 component subunit alpha: pdhA; 2-oxoisovalerate dehydrogenase E1 component subunit beta: XH9_03885, XH9_11215, XH9_13495.
- Enzyme N6-(S-propyldihydrolipoyl)lysine => Enzyme N6-(dihydrolipoyl)lysine + Propanoyl-CoA. Propanoyl-CoA + Enzyme N6-(dihydrolipoyl)lysine <=> CoA + Enzyme N6-(S-propyldihydrolipoyl)lysine (R10998, EC 2.3.1.168). Catalysed by 2-oxoisovalerate dehydrogenase E2 component (dihydrolipoyl transacylase): XH9_03880, XH9_11220, XH9_13500.
- Enzyme N6-(dihydrolipoyl)lysine => Enzyme N6-(lipoyl)lysine. Enzyme N6-(dihydrolipoyl)lysine + NAD+ <=> Enzyme N6-(lipoyl)lysine + NADH + H+ (R07618, EC 1.8.1.4). Catalysed by dihydrolipoyl dehydrogenase: lpdA (XH9_15270).
- beta-Alanine <=> 3-Oxopropanoate. beta-Alanine + 2-Oxoglutarate <=> 3-Oxopropanoate + L-Glutamate (R00908, EC 2.6.1.19). Catalysed by 4-aminobutyrate aminotransferase / (S)-3-amino-2-methylpropionate transaminase / 5-aminovalerate transaminase: XH9_05775, gabT (XH9_13580).
- Acetyl-CoA => Malonyl-CoA. ATP + Acetyl-CoA + HCO3- <=> ADP + Orthophosphate + Malonyl-CoA (R00742, EC 6.4.1.2). Catalysed by acetyl-CoA/propionyl-CoA/long-chain acyl-CoA carboxylase, biotin carboxylase, biotin carboxyl carrier protein: XH9_04515, XH9_05485.
- (S)-Methylmalonate semialdehyde => Propanoyl-CoA. (S)-Methylmalonate semialdehyde + CoA + NAD+ <=> Propanoyl-CoA + CO2 + NADH + H+ (R00935, EC 1.2.1.27). Catalysed by malonate-semialdehyde dehydrogenase (acetylating) / methylmalonate-semialdehyde dehydrogenase: XH9_12700.
- Succinate <=> Succinyl-CoA. ATP + Succinate + CoA <=> ADP + Orthophosphate + Succinyl-CoA (R00405, EC 6.2.1.5). Catalysed by succinyl-CoA synthetase alpha subunit: sucD (XH9_05835); succinyl-CoA synthetase beta subunit: sucC (XH9_05840).

This pathway is Propanoate metabolism - Glutamicibacter mysorens.
KEGG pathway gmy00640
Class: Metabolism > Carbohydrate metabolism

Modules complete in this genome:
- Methylcitrate cycle (M00982)
